Iron-sulfur cluster biosynthesis in Pedobacter psychroterrae

Class: Cofactor biosynthesis. Proteins placed by automatic annotation (unreviewed entries).

Member: cysteine desulfurase (EC 2.8.1.7). Genes: iscS (EZ437_09945, A0A4R0NK30)
  (sulfur carrier)-H + L-cysteine = (sulfur carrier)-SH + L-alanine [RHEA:43892]
